Organism: Paracoccus sulfuroxidans. Proteins placed by automatic annotation (unreviewed entries).

Sub-pathway: menaquinol from 1,4-dihydroxy-2-naphthoate
Step 2 of 2: demethylmenaquinone methyltransferase (EC 2.1.1.163); 2-methoxy-6-polyprenyl-1,4-benzoquinol methylase (EC 2.1.1.201). Genes: ubiE (IQ24_00816, A0A562NXY8)
  a 2-demethylmenaquinol + S-adenosyl-L-methionine = a menaquinol + S-adenosyl-L-homocysteine + H(+) [RHEA:42640]
  a 2-methoxy-6-(all-trans-polyprenyl)benzene-1,4-diol + S-adenosyl-L-methionine = a 5-methoxy-2-methyl-3-(all-trans-polyprenyl)benzene-1,4-diol + S-adenosyl-L-homocysteine + H(+) [RHEA:28286]

Pathway: menaquinone biosynthesis (quinol/quinone metabolism) in Paracoccus sulfuroxidans.
